Predicted complex EIF2AK4-ENKD1-WRNIP1
Organism: Homo sapiens
Complex Portal accession: CPX-21817

Components:
- WRNIP1 (ATPase WRNIP1, UniProt Q96S55)
- ENKD1 (Enkurin domain-containing protein 1, UniProt Q9H0I2)
- EIF2AK4 (eIF-2-alpha kinase GCN2, UniProt Q9P2K8)

hu.MAP: huMAP3_13270.1
Evidence: machine learning method evidence used in automatic assertion (ECO:0008004)